ubiquinol-9 biosynthesis (eukaryotic)

Organism: Zea mays CML277
Source: MaizeGDB_E2P2_CML277 E2P2 pathway table (computationally predicted pathway/genome database)

Identifier: PWY-5871
Synonyms: Q9 biosynthesis; ubiquinone-9 biosynthesis (eukaryotic)
Pathway class: Ubiquinol Biosynthesis
Evidence in the reference record: experimental
References: PMID 4338233, 4378394, 15784989, 12437513

Summary (from the reference record of this pathway):
General Information: In plants, the major prenylquinones are plastoquinone and ubiquinone. Although both prenylquinones share the structural feature of the trans-polyprenyl tail attached to a benzoquinone skeleton, their subcellular localization and biochemical roles are distinct. Ubiquinone exists in the inner membrane of the mitochondrion, and transfers electrons from the NADH dehydrogenase complex to the cytochrome b-c1 complex in the respiratory chain reaction (see aerobic respiration I (cytochrome c)). In addition to their function in electron transfer, both plasto- and ubiquinone, in reduced form, are involved in antioxidant activity [PMID 2352956, 7503545]. Although ubiquinone-9 is known to be synthesized in Arabidopsis very little is known concerning the different biosynthetic steps involved. The pathway presented here is based on a eukaryotic ubiquinone-9 biosynthesis pathway that has been studied in other organisms. General Background Ubiquinone (also known as coenzyme Q) is an isoprenoid quinone that functions as an electron carrier in membranes. In eukaryotes ubiquinone is found mostly within the inner mitochondrial membrane, where it functions in respiratory electron transport, transferring two electrons from either complex I (NADH dehydrogenase) or complex II (succinate-ubiquinone reductase) to complex III (bc1 complex). The quinone nucleus of ubiquinone is derived directly from 4-hydroxybenzoate, while the isoprenoid subunits of the polyisoprenoid tail are synthesized via the methylerythritol phosphate pathway I, which feeds isoprene units into the Polyprenyl Biosynthesis pathways. The number of isoprenoid subunits in the ubiquinone side chain vary in different species. For example, Saccharomyces cerevisiae S288c has 6 such subunits, Escherichia coli K12 has 8, rat and mouse have 9, and Homo sapiens has 10. The ubiquinones are often named according to the number of carbons in the side chain (e.g. ubi-30) or the number of isoprenoid subunits (e.g. Q-10). Following addition of the polyprenyl tail, the product (4-hydroxy-3-polyprenylbenzoate), is processed in three steps, namely decarboxylation, oxidation, and methylation. The prokaryotic and eukaryotic pathways differ in the order of these steps: in eukaryotes the compound is oxidized and methylated prior to decarboxylation; in prokaryotes the compound is first decarboxylated, followed by oxidation and methylation. The ubiquinone biosynthesis pathway has been elucidated primarily by the use of mutant strains that accumulate pathway intermediates; some of the enzymes in this pathway have not been biochemically characterized. About This Pathway ubiquinone-9 (Q-9) has been reported in different types of eukaryotic organisms. It is the only quinone found in many animals, including the common mammals mouse (Mus musculus) and rat (Rattus norvegicus), the fish Sander vitreus (walleye), the worm Caenorhabditis elegans [PMID 17482885], and certain insects, such as the house fly (Musca domestica) and the cabbage white butterfly Pieris rapae [PMID 13673033]. Q-9 is also synthesized by several fungal species. It has been found in the Basidiomycota species Puccinia coronata avenae f. sp. avenae, Pucciniastrum boehmeriae and Melampsora epitea, and the Ascomycota species Cyberlindnera jadinii [PMID 13673033] and Yarrowia lipolytica [PMID 3983092]. A recent study of the distribution of quinones in fungi belonging to the Eurotiales, Onygenales, and related genera, found that organisms belonging to the genus Thermoascus and Ascosphaera, as well as members of the Arthrodermataceae family, contain Q-9 [PMID 10768477]. In addition, Q-9 is found in plants, including Arabidopsis thaliana [PMID 12437513, 15784989] and in algae, including at least green algae (Cladophora) and brown algae [PMID 13673033]. For discussion of prokaryotic ubiquinone-9 biosynthesis, see the corresponding ubiquinone-9 biosynthesis (prokaryotic) pathway in MetaCyc.

Steps:
1. all-trans-nonaprenyl diphosphate + 4-hydroxybenzoate => 3-nonaprenyl-4-hydroxybenzoate + diphosphate (EC 2.5.1.39; 2.5.1.39-RXN)
   enzyme: 4-hydroxybenzoate polyprenyltransferase, encoded by Zm00024ab194040
2. 3-nonaprenyl-4-hydroxybenzoate + dioxygen + NADPH + H+ => 3,4-dihydroxy-5-all-trans-nonaprenylbenzoate + H2O + NADP+ (EC 1.14.13; RXN-9278)
   no enzyme is linked to this step in the database
3. S-adenosyl-L-methionine + 3,4-dihydroxy-5-all-trans-nonaprenylbenzoate => H+ + 3-methoxy-4-hydroxy-5-all-trans-nonaprenylbenzoate + S-adenosyl-L-homocysteine (EC 2.1.1.114; RXN-9281)
   enzyme: polyprenyldihydroxybenzoate methyltransferase, encoded by Zm00024ab355190, Zm00024ab355230, Zm00024ab355240, Zm00024ab355250, Zm00024ab355270, Zm00024ab355420, Zm00024ab384970
4. H+ + 3-methoxy-4-hydroxy-5-all-trans-nonaprenylbenzoate => 2-methoxy-6-(all-trans-nonaprenyl)phenol + CO2 (EC 4.1.1; RXN-9284)
   no enzyme is linked to this step in the database
5. 2-methoxy-6-(all-trans-nonaprenyl)phenol + dioxygen + a reduced two electron carrier => 2-methoxy-6-all trans-nonaprenyl-1,4-benzoquinol + H2O + an oxidized electron carrier (EC 1.14.18; RXN-9241)
   no enzyme is linked to this step in the database
6. S-adenosyl-L-methionine + 2-methoxy-6-all trans-nonaprenyl-1,4-benzoquinol => H+ + 6-methoxy-3-methyl-2-all-trans-nonaprenyl-1,4-benzoquinol + S-adenosyl-L-homocysteine (EC 2.1.1.201; RXN-9242)
   enzyme: 2-methoxy-6-polyprenyl-1,4-benzoquinol methylase, encoded by Zm00024ab047130, Zm00024ab206180, Zm00024ab369960, Zm00024ab406620
7. 6-methoxy-3-methyl-2-all-trans-nonaprenyl-1,4-benzoquinol + dioxygen + a reduced two electron carrier => 3-demethylubiquinol-9 + H2O + an oxidized electron carrier (EC 1.14.99; RXN-9243)
   no enzyme is linked to this step in the database
8. S-adenosyl-L-methionine + 3-demethylubiquinol-9 => H+ + ubiquinol-9 + S-adenosyl-L-homocysteine (EC 2.1.1.64; 2.1.1.64-RXN)
   enzyme: 3-demethylubiquinol 3-O-methyltransferase, encoded by Zm00024ab355190, Zm00024ab355230, Zm00024ab355240, Zm00024ab355250, Zm00024ab355270, Zm00024ab355420, Zm00024ab384970

Genes (12): Zm00024ab194040, Zm00024ab355190, Zm00024ab355230, Zm00024ab355240, Zm00024ab355250, Zm00024ab355270, Zm00024ab355420, Zm00024ab384970, Zm00024ab047130, Zm00024ab206180, Zm00024ab369960, Zm00024ab406620
